Polypeptide chain elongation in Rhodococcoides kyotonense

Class: Protein biosynthesis. Proteins placed by automatic annotation (unreviewed entries).

Other members. Genes: efp (A3K89_02555, A0A177YGR7), efp (SAMN05421642_101180, A0A239CT60)
